CoA synthesis in Synergistes jonesii 78 1
Subsystem of AGORA2 Synergistes jonesii 78 1, a genome-scale metabolic model of Synergistes jonesii 78 1, version 2.01. It holds 8 reactions and 6 genes.

- apoprotein + Coenzyme A -> acyl carrier protein + proton + adenosine 3,5-bismonophosphate(4-) in the cytosol. acyl-carrier protein synthase (EC 2.7.8.7), encoded by acpS.
- 2-Dehydropantoate + proton + Nicotinamide adenine dinucleotide phosphate - reduced <-> Nicotinamide adenine dinucleotide phosphate + (R)-Pantoate in the cytosol. 2 dehydropantoate 2 reductase (EC 1.1.1.169), encoded by ilvC or EH55_RS05930.
- ATP + (R)-Pantothenate -> D-4-Phosphopantothenate + ADP + proton in the cytosol. Pantothenate Kinase (EC 2.7.1.33), encoded by EH55_RS03230.
- D-4-Phosphopantothenate + ATP + L-cysteine -> N-((R)-4-Phosphopantothenoyl)-L-cysteine + AMP + proton + Diphosphate in the cytosol. Phosphopantothenate-Cysteine Ligase (EC 6.3.2.-, 6.3.2.5), encoded by coaBC.
- N-((R)-4-Phosphopantothenoyl)-L-cysteine + proton -> Carbon dioxide + Pantetheine 4-phosphate in the cytosol. Phosphopantothenoylcysteine Decarboxylase (EC 4.1.1.36), encoded by coaBC and coaBC.
- ATP + proton + Pantetheine 4-phosphate -> Dephospho-CoA + Diphosphate in the cytosol. Phosphopantetheine Adenylyltransferase (Ec 2.7.7.3), encoded by coaD.
- ATP + Dephospho-CoA -> ADP + Coenzyme A + proton in the cytosol. Dephospho Coenzyme A Kinase (EC 2.7.1.24), no gene assigned.
- D-4-Phosphopantothenate + CTP + L-cysteine -> N-((R)-4-Phosphopantothenoyl)-L-cysteine + CMP + proton + Diphosphate in the cytosol. (R)-4-Phosphopantothenate:L-Cysteine Ligase Ec:6.3.2.5, encoded by coaBC.

Genes: acpS, ilvC, EH55_RS05930, EH55_RS03230, coaBC, coaD